Hydrolysis of LPE

Organism: Danio rerio
Source: Reactome R-DRE-1483152; GO: phospholipid metabolic process (GO:0006644)

Inferred computationally, by protein orthology, from the curated human pathway; names of forms and residue numbers follow that pathway's proteins.

References, PMID: 15944408, 19501189

Parent pathway: Glycerophospholipid biosynthesis

Steps (the source gives no order):

(1) 1-acyl LPE is hydrolyzed to GPETA by PLA2G4C
1-acyl LPE [endoplasmic reticulum membrane] + H2O [cytosol] → GPETA [cytosol] + LCFA(-) [endoplasmic reticulum membrane]
Enzyme or catalyst: A0A8M9PK18 [endoplasmic reticulum membrane], phosphatidylcholine lysophospholipase A1 activity (EC 3.1.1.5)
Where:
  1-acyl LPE = 1-acyl-sn-glycero-3-phosphoethanolamine
  GPETA = sn-glycero-3-phosphoethanolamine
  LCFA(-) = long-chain fatty acid anion
References, PMID: 15944408, 19501189
Follows, from another pathway: PE is hydrolyzed to 1-acyl LPE by PLA2[2] (in Acyl chain remodelling of PE)

(2) 2-acyl LPE is hydrolyzed to GPETA by PLA2G4C
2-acyl LPE [endoplasmic reticulum membrane] + H2O [cytosol] → GPETA [cytosol] + LCFA(-) [endoplasmic reticulum membrane]
Enzyme or catalyst: A0A8M9PK18 [endoplasmic reticulum membrane], phosphatidylcholine lysophospholipase A1 activity (EC 3.1.1.5)
Where:
  2-acyl LPE = 2-acyl-sn-glycero-3-phosphoethanolamine
References, PMID: 15944408, 19501189
Follows, from another pathway: PE is hydrolyzed to 2-acyl LPE by PLA2[4] (in Acyl chain remodelling of PE); PE is hydrolyzed to 2-acyl LPE by PLA2G4C (in Acyl chain remodelling of PE)

Members (1): A0A8M9PK18